L-proline degradation into L-glutamate in Mesorhizobium erdmanii

Class: Amino-acid degradation. Proteins placed by automatic annotation (unreviewed entries).

Sub-pathway: L-glutamate from L-proline
Step 2 of 2: L-glutamate gamma-semialdehyde dehydrogenase (EC 1.2.1.88); proline dehydrogenase (EC 1.5.5.2). Genes: putA (EB233_17635, A0A6M7ULQ6)
  L-glutamate 5-semialdehyde + NAD(+) + H2O = L-glutamate + NADH + 2 H(+) [RHEA:30235]
  L-proline + a quinone = (S)-1-pyrroline-5-carboxylate + a quinol + H(+) [RHEA:23784]
